Guanine degradation in Absidia repens

Class: Purine metabolism. Proteins placed by automatic annotation (unreviewed entries).

Sub-pathway: xanthine from guanine
Step 1 of 1: guanine deaminase (EC 3.5.4.3). Genes: BCR42DRAFT_411707 (A0A1X2IM47), BCR42DRAFT_404456 (A0A1X2IW87)
  guanine + H2O + H(+) = xanthine + NH4(+) [RHEA:14665]
